L-histidine degradation into L-glutamate in Perkinsus olseni

Class: Amino-acid degradation. Proteins placed by automatic annotation (unreviewed entries).

Sub-pathway: N-formimidoyl-L-glutamate from L-histidine
Step 2 of 3: urocanate hydratase (EC 4.2.1.49). Genes: UROC1_2 (FOZ63_016808, A0A7J6SK53)
  4-imidazolone-5-propanoate = trans-urocanate + H2O [RHEA:13101]
Step 3 of 3: imidazolonepropionase (EC 3.5.2.7). Genes: FOZ63_031263 (A0A7J6RZ45)
  4-imidazolone-5-propanoate + H2O = N-formimidoyl-L-glutamate [RHEA:23660]

Not placed at a step:
Other members. Genes: FOZ63_014616 (A0A7J6UFF1)
